Organism: Amborella trichopoda
Source: AmborellaCyc enzyme list, placed on PMN pathways by enzyme name (computationally predicted pathway/genome database)

Reactions in order:
1. 1,4-dihydroxy-2-naphthoate + an oxidized electron carrier => 2-carboxy-1,4-naphthoquinone + a reduced two electron carrier
   no enzyme is linked to this step in the database
2. 2-carboxy-1,4-naphthoquinone + phytyl diphosphate + H+ => demethylphylloquinone + diphosphate + CO2 (EC 2.5.1.130)
   enzyme: 1,4-dihydroxy-2-naphthoate phytyltransferase, encoded by V1.0_SCAFFOLD00038.248, V1.0_SCAFFOLD00216.3
3. demethylphylloquinone + NADPH + H+ => demethylphylloquinol + NADP+ (EC 1.6.5.12)
   enzyme: demethylphylloquinone dehydrogenase, encoded by V1.0_SCAFFOLD00005.123, V1.0_SCAFFOLD00002.32
4. S-adenosyl-L-methionine + demethylphylloquinol => phylloquinol + S-adenosyl-L-homocysteine + H+ (EC 2.1.1.329)
   no enzyme is linked to this step in the database

Genes (4): V1.0_SCAFFOLD00038.248, V1.0_SCAFFOLD00216.3, V1.0_SCAFFOLD00005.123, V1.0_SCAFFOLD00002.32

This is the pathway phylloquinol biosynthesis

Identifier: PWY-5027
Synonyms: vitamin K1 biosynthesis; phylloquinone biosynthesis
Pathway class: Phylloquinol Biosynthesis; Vitamin Biosynthesis
Part of: superpathway of phylloquinol biosynthesis
Linked pathways: 1,4-dihydroxy-2-naphthoate -> 1,4-dihydroxy-2-naphthoate biosynthesis II (plants); chorismate -> chorismate biosynthesis I
Evidence in the reference record: computational

Summary (from the reference record of this pathway):
General background: Phylloquinone (vitamin K1, 2-methyl-3-phytyl-1,4-naphthoquinone) acts as the electron transfer cofactor A1 of photosystem I (PS I) in higher plants and cyanobacteria. In microbial organisms a very similar compound menaquinone (menaquinol-8 biosynthesis) plays an essential role in several anaerobic electron transport systems [PMID 8626063]. The chemical structure of menaquinone (vitamin K2) exhibits a partly unsaturated predominantly C-40 side chain whereas phylloquinone consists of a mostly saturated, C-20 phytyl side chain [PMID 15686525]. The biosynthesis of phylloquinone was studied in detail in the cyanobacteria Synechocystis sp. PCC 6803 and the genes encoding enzymes of this pathway were identified by comparison with genes encoding enzymes of the menaquinone biosynthetic pathway in Escherichia coli [PMID 8626063]. With the isolation and functional confirmation of the homolog genes in Synechocystis encoding for phytyl transferase, 1,4-dihydroxy-2-naphthoate synthase [PMID 10722690], 2-phytyl-1,4-naphthoquinone methyltransferase [PMID 11772039], SHCHC synthase and o-succinylbenzoic acid-CoA synthase most of the enzymatic steps of the phylloquinone bisoynthesis have been determined and proven to be highly identical with those in the menaquinone biosynthesis. The biosynthesis of certain components of the multienzyme complex PS I of cyanobacteria and plants such as phylloquinone have been found to follow analogous routes including corresponding enzymatic activities which reflects the function and phylogenetic origin of PS I in photosynthetic species. About the pathway: The enzymatic steps involved in the biosynthesis of phylloquinone in cyanobacteria and plants are almost identical to the biosynthetic route leading to the microbial complement menaquinone. However, it has been demonstrated in cell suspensions of Galium mollugo that the formation of the key intermediate 1,4-dihydroxy-2-naphtoate (DHNA) preferably occurs via 4-(2'-carboxyphenyl)-4-oxobutyryl CoA. The o-succinylbenzoate CoA ligase catalyzes the attachment of the CoA to the C1 of the side chain of o-succinylbenzoate (OSB), creating the "aliphatic" variant of o-succinylbenzoate-CoA instead of forming the "aromatic" isomer where the CoA ester is attached to the aromatic carboxyl group. The following reaction, the prenylation of DHNA is the discernible step between phylloquinone and menaquinone biosynthesis. The DHNA phytyltransferase catalyzes the attachment of a C-20 phytyl side chain leading to demethylphylloquinone [PMID 15686525], whereas the microbial DHNA octaprenyltransferase attaches a C-40 side chain forming demethylmenaquinone-8. It has been found that phylloquinone is not absolutely required for efficient electron transfer in PS I [PMID 10722690]. In Synechocystis sp. PCC 6803 benzoquinones such as plastoquinone-9, usually acting as secondary electron acceptor in PS II [PMID 11470786] [PMID 15681848] can efficiently replace phylloquinone in the A1-site of PS I as a one-electron cofactor. However, as shown in an Arabidopsis mutant the deficiency of phylloquinone causes distortions in the thylakoid structure of chloroplasts, may abolish PS I and affects the functionality of PS II [PMID 15686525].
